Reactions without an EC number in the metabolic network bigg_iAM_Pf480 of Plasmodium falciparum (isolate 3D7) (part 1 of 2)

- H(+) (translocated) <=> H(+) [endoplasmic reticulum]
- H(+) (translocated) <=> H(+) [Golgi apparatus]
- H(+) (translocated) <=> H(+) [lysosome]
- H(+) (translocated) <=> H(+) [extracellular region]
- H(+) (translocated) <=> H(+) [cytoplasm]
- H(+) (translocated) <=> H(+) [mitochondrion]
- H(+) (translocated) <=> H(+) [chloroplast]
- Lipoyl-adenylate protein ligase(mitochondrial) (LIPAMPLm): Lipoyl-AMP => AMP + Lipoate (protein bound) [mitochondrion]. Genes: LipL1 or LipL2
- Lipoyl(octanoyl)transferase(apicoplast) (LIPOCTc): Octanoyl-ACP (n-C8:0ACP) => acyl carrier protein + Octanoate (protein bound) [chloroplast]. Genes: LipB
- Lipoate synthase(apicoplast) (LIPOSc): 2 S-adenosyl-L-methionine + NAD(+) + [4Fe-4S](2+) cluster + Octanoate (protein bound) => 2 5'-deoxyadenosine + [2Fe-2S](2+) + NADH + 2 Fe(2+) + Lipoate (protein bound) + 2 L-methionine [chloroplast]. Genes: MAL13P1.220
- 1-acylglycerol acylhydrolase (16:0) (MAGAH160): 1-monoacylglycerol (16:0) + H2O => hexadecanoate + glycerol [cytoplasm]. Genes: XL2
- 1-acylglycerol acylhydrolase (18:0) (MAGAH180): 1-monoacylglycerol (18:0) + H2O => octadecanoate + glycerol [cytoplasm]. Genes: XL2
- 2C-methyl-D-erythritol 2,4 cyclo diphosphate dehydratase(NADP),apicoplast (MECDPDH2yc): 2-C-methyl-D-erythritol 2,4-cyclic diphosphate + NADPH + H(+) => NADP(+) + 1-hydroxy-2-methyl-2-(E)-butenyl 4-diphosphate + H2O [chloroplast]. Genes: ISPG
- Methyglyoxylate synthase 2 (from g3p) (MGSA2): glyceraldehyde 3-phosphate => 2 H(+) + methylglyoxal + phosphate [cytoplasm]
- Methyglyoxylate synthase 2(from g3p,apicoplast) (MGSA2c): glyceraldehyde 3-phosphate => 2 H(+) + methylglyoxal + phosphate [chloroplast]
- 3 5 cyclic nucleotide phosphodiesterase (PDE3): 3 5 Cyclic IMP + H2O => IMP [cytoplasm]. Genes: PDEgamma or PDEbeta or PDEdelta or PF3D7_1239000
- 3 5 cyclic nucleotide phosphodiesterase (PDE5): 3 5 Cyclic CMP + H2O => CMP [cytoplasm]. Genes: PDEgamma or PDEbeta or PDEdelta or PF3D7_1239000
- Incorporation of asn-L residue into a protein (PS_asn__L_c): L-asparagine => Protein asparagine + H2O [cytoplasm]
- Selenocysteine lyase (SELCYSLY2): pyridoxine 5'-phosphate + L-selenocysteine => L-alanine + hydrogenselenide + pyridoxal 5'-phosphate + H(+) [cytoplasm]
- Selenocysteine lyase (nadph) (SELCYSLY3): NADPH + L-selenocysteine => L-alanine + NADP(+) + hydrogenselenide [cytoplasm]
- Thiazole phosphate synthesis (THZPSN): ATP + L-tyrosine + 1-deoxy-D-xylulose 5-phosphate + L-cysteine => 4-hydroxybenzyl alcohol + L-alanine + diphosphate + AMP + CO2 + H(+) + 4-methyl-5-(2-phosphooxyethyl)-thiazole + H2O [cytoplasm]. Genes: (NFS1 and UBA4) or (NFS1 and PF3D7_1333200) or (UBA4 and SufS) or (PF3D7_1333200 and SufS)
- Heme O monooxygenase mitochondrial (HEMEOMOm): NADH + Fe(II)-heme o + O2 => NAD(+) + Heme A + H2O [mitochondrion]. Genes: COX15
- Ribonucleoside-diphosphate reductase (ADP) (glutaredoxin) (RNDR1b): ADP + Glutaredoxin (reduced) => Glutaredoxin (oxidized) + dADP + H2O [cytoplasm]. Genes: PF3D7_1015800 and PF3D7_1437200 and RNR and GRX1
- Ribonucleoside-diphosphate reductase (GDP) (glutaredoxin) (RNDR2b): GDP + Glutaredoxin (reduced) => dGDP + Glutaredoxin (oxidized) + H2O [cytoplasm]. Genes: PF3D7_1015800 and PF3D7_1437200 and RNR and GRX1
- Ribonucleoside-diphosphate reductase (CDP) (glutaredoxin) (RNDR3b): CDP + Glutaredoxin (reduced) => dCDP + Glutaredoxin (oxidized) + H2O [cytoplasm]. Genes: PF3D7_1015800 and PF3D7_1437200 and RNR and GRX1
- Ribonucleoside-diphosphate reductase (UDP) (glutaredoxin) (RNDR4b): UDP + Glutaredoxin (reduced) => dUDP + Glutaredoxin (oxidized) + H2O [cytoplasm]. Genes: PF3D7_1015800 and PF3D7_1437200 and RNR and GRX1
- Succinate dehydrogenase(ubiquinone-8),mitochondrial (SUCD3_u8m): FADH2 + ubiquinone-8 + 2 H(+) <=> FAD + ubiquinol-8 [mitochondrion]. Genes: SDH3 and SDHB and SDHA
- Uroporphyrinogen I synthase (UPP1S): hydroxymethylbilane => uroporphyrinogen I + H2O [chloroplast]
- L-glutamate 5-semialdehyde dehydratase (spontaneous) (G5SADs): L-glutamate 5-semialdehyde <=> (S)-1-pyrroline-5-carboxylate + H(+) + H2O [cytoplasm]
- 4-Nitrophenylphosphate phosphatase (4NPHPP): 4-Nitrophenyl phosphate + H2O => 4-nitrophenol + phosphate [cytoplasm]. Genes: PNPase
- N-acetylglucosaminyl phosphatidylinositol deacetylase(plasmodium,C18:0,C18:1) (ACGPID_18_0_18_1): N-Acetyl-D-glucosaminyl phosphatidyl inositol(plasmodium,C18:0,C18:1) + H2O => D-glucosaminyl phosphatidyl inositol(plasmodium,C18:0,C18:1) + acetate [cytoplasm]. Genes: PF3D7_0911000 or PIGL
- 1-acylglycerol-3-phosphateO-acyl transferase1(C16:0,C16:0) (AGPAT1_16_0_16_2): Lysophosphatidic acid(plasmodium,C16:0) + hexadecanoyl-CoA => Phosphatidic acid(plasmodium,C16:0,C16:0) + CoA [cytoplasm]. Genes: LPAAT
- 1-acylglycerol-3-phosphateO-acyl transferase1(C16:0,C18:0) (AGPAT1_16_0_18_5): Lysophosphatidic acid(plasmodium,C16:0) + octadecanoyl-CoA => Phosphatidic acid(plasmodium,C16:0,C18:0) + CoA [cytoplasm]. Genes: LPAAT
- 1-acylglycerol-3-phosphateO-acyl transferase1(C16:0,C18:1) (AGPAT1_16_0_18_6): Lysophosphatidic acid(plasmodium,C16:0) + (9Z)-octadecenoyl-CoA => Phosphatidic acid(plasmodium,C16:0,C18:1) + CoA [cytoplasm]. Genes: LPAAT
- 1-acylglycerol-3-phosphateO-acyl transferase1(C16:0,C18:2) (AGPAT1_16_0_18_7): Lysophosphatidic acid(plasmodium,C16:0) + (9Z,12Z)-octadecadienoyl-CoA => Phosphatidic acid(plasmodium,C16:0,C18:2) + CoA [cytoplasm]. Genes: LPAAT
- 1-acylglycerol-3-phosphateO-acyltransferase 1(C16:0,C20:4) (AGPAT1_16_0_20_5): Lysophosphatidic acid(plasmodium,C16:0) + (5Z,8Z,11Z,14Z)-eicosatetraenoyl-CoA => Phosphatidic acid(plasmodium,C16:0,C20:4) + CoA [cytoplasm]. Genes: LPAAT
- 1-acylglycerol-3-phosphateO-acyl transferase1(C18:0,C18:0) (AGPAT1_18_0_18_3): Lysophosphatidic acid(plasmodium,C18:0) + octadecanoyl-CoA => Phosphatidic acid(plasmodium,C18:0,C18:0) + CoA [cytoplasm]. Genes: LPAAT
- 1-acylglycerol-3-phosphateO-acyl transferase1(C18:0,C18:1) (AGPAT1_18_0_18_4): Lysophosphatidic acid(plasmodium,C18:0) + (9Z)-octadecenoyl-CoA => Phosphatidic acid(plasmodium,C18:0,C18:1) + CoA [cytoplasm]. Genes: LPAAT
- 1-acylglycerol-3-phosphate O-acyltransferase 1(C18:0,C20:4) (AGPAT1_18_0_20_5): Lysophosphatidic acid(plasmodium,C18:0) + (5Z,8Z,11Z,14Z)-eicosatetraenoyl-CoA => Phosphatidic acid(plasmodium,C18:0,C20:4) + CoA [cytoplasm]. Genes: LPAAT
- 1-acylglycerol-3-phosphateO-acyl transferase1(C18:1,C18:1) (AGPAT1_18_1_18_5): Lysophosphatidic acid(plasmodium,C18:1) + (9Z)-octadecenoyl-CoA => Phosphatidic acid(plasmodium,C18:1,C18:1) + CoA [cytoplasm]. Genes: LPAAT
- 1-acylglycerol-3-phosphateO-acyl transferase1(C18:1,C18:2) (AGPAT1_18_1_18_6): Lysophosphatidic acid(plasmodium,C18:1) + (9Z,12Z)-octadecadienoyl-CoA => Phosphatidic acid(plasmodium,C18:1,C18:2) + CoA [cytoplasm]. Genes: LPAAT
- 1-acylglycerol-3-phosphateO-acyl transferase 1(C18:1,C20:4) (AGPAT1_18_1_20_5): Lysophosphatidic acid(plasmodium,C18:1) + (5Z,8Z,11Z,14Z)-eicosatetraenoyl-CoA => Phosphatidic acid(plasmodium,C18:1,C20:4) + CoA [cytoplasm]. Genes: LPAAT
- 1-acylglycerol-3-phosphateO-acyl transferase1(C18:2,C18:2) (AGPAT1_18_2_18_3): Lysophosphatidic acid(plasmodium,C18:2) + (9Z,12Z)-octadecadienoyl-CoA => Phosphatidic acid(plasmodium,C18:2,C18:2) + CoA [cytoplasm]. Genes: LPAAT
- 1-acylglycerol-3-phosphateO-acyltransferase 1(C20:4,C20:4) (AGPAT1_20_4_20_5): Lysophosphatidic acid(plasmodium,C20:4) + (5Z,8Z,11Z,14Z)-eicosatetraenoyl-CoA => Phosphatidic acid(plasmodium,C20:4,C20:4) + CoA [cytoplasm]. Genes: LPAAT
- S-adenosylmethione:2-demethylmenaquinonemethyltransferase (AMMQT4_2): 2-Demethylmenaquinone4 + S-adenosyl-L-methionine => Menaquinone4 + S-adenosyl-L-homocysteine [cytoplasm]
- AOPreduction(plasmoredoxin,apicoplast) (AOPR2c): Antioxidant protein(oxidized) + Plasmoredoxin,reduced => Antioxidant protein(reduced) + Plasmoredoxin,oxidized [chloroplast]. Genes: AOP
- Hydrogenperoxidereductase(AOP,apicoplast) (AOPRXc): Antioxidant protein(reduced) + H2O2 => Antioxidant protein(oxidized) + 2 H2O [chloroplast]. Genes: AOP
- AOPreduction(glutaredoxin,apicoplast) (AOPRc): Antioxidant protein(oxidized) + Glutaredoxin (reduced) => Antioxidant protein(reduced) + Glutaredoxin (oxidized) [chloroplast]. Genes: AOP
- Ap3AHydrolase (AP3AH): P1,P3-Bis(5-adenosyl)triphosphate + H2O => ADP + AMP [cytoplasm]. Genes: PF3D7_1436900
- Asparagine transaminase (ASNTA): Alpha-ketosuccinamate + L-glutamate <=> L-asparagine + 2-oxoglutarate [cytoplasm]. Genes: AspAT
- Phosphatidylinositol synthase(plasmodium,C16:0,C16:0) (CDIPTr_16_0_16_1): CDP diacylglycerol(plasmodium,C16:0,C16:0) + myo-inositol <=> Phosphatidyl inositol(plasmodium,C16:0,C16:0) + CMP [cytoplasm]. Genes: PIS
- Phosphatidylinositol synthase(plasmodium,C16:0,C18:0) (CDIPTr_16_0_18_3): CDP diacylglycerol(plasmodium,C16:0,C18:0) + myo-inositol <=> Phosphatidyl inositol(plasmodium,C16:0,C18:0) + CMP [cytoplasm]. Genes: PIS
- Phosphatidylinositol synthase(plasmodium,C16:0,C18:1) (CDIPTr_16_0_18_4): CDP diacylglycerol(plasmodium,C16:0,C18:1) + myo-inositol <=> Phosphatidyl inositol(plasmodium,C16:0,C18:1) + CMP [cytoplasm]. Genes: PIS
- Phosphatidylinositol synthase(plasmodium,C18:0,C18:0) (CDIPTr_18_0_18_3): CDP diacylglycerol(plasmodium,C18:0,C18:0) + myo-inositol <=> Phosphatidyl inositol(plasmodium,C18:0,C18:0) + CMP [cytoplasm]. Genes: PIS
- Phosphatidylinositol synthase(plasmodium,C18:0,C18:1) (CDIPTr_18_0_18_4): CDP diacylglycerol(plasmodium,C18:0,C18:1) + myo-inositol <=> Phosphatidyl inositol(plasmodium,C18:0,C18:1) + CMP [cytoplasm]. Genes: PIS
- Phosphatidylinositol synthase(plasmodium,C18:1,C18:1) (CDIPTr_18_1_18_3): CDP diacylglycerol(plasmodium,C18:1,C18:1) + myo-inositol <=> Phosphatidyl inositol(plasmodium,C18:1,C18:1) + CMP [cytoplasm]. Genes: PIS
- Phosphatidate cytidyly transferase(C16:0,C16:0) (CDS_16_0_16_1): Phosphatidic acid(plasmodium,C16:0,C16:0) + CTP => CDP diacylglycerol(plasmodium,C16:0,C16:0) + diphosphate [cytoplasm]. Genes: CDS
- Phosphatidate cytidyly transferase(C16:0,C18:0) (CDS_16_0_18_3): Phosphatidic acid(plasmodium,C16:0,C18:0) + CTP => CDP diacylglycerol(plasmodium,C16:0,C18:0) + diphosphate [cytoplasm]. Genes: CDS
- Phosphatidate cytidyly transferase(C16:0,C18:1) (CDS_16_0_18_4): Phosphatidic acid(plasmodium,C16:0,C18:1) + CTP => CDP diacylglycerol(plasmodium,C16:0,C18:1) + diphosphate [cytoplasm]. Genes: CDS
- Phosphatidate cytidyly transferase(C18:0,C18:0) (CDS_18_0_18_3): Phosphatidic acid(plasmodium,C18:0,C18:0) + CTP => CDP diacylglycerol(plasmodium,C18:0,C18:0) + diphosphate [cytoplasm]. Genes: CDS
- Phosphatidate cytidyly transferase(C18:0,C18:1) (CDS_18_0_18_4): Phosphatidic acid(plasmodium,C18:0,C18:1) + CTP => CDP diacylglycerol(plasmodium,C18:0,C18:1) + diphosphate [cytoplasm]. Genes: CDS
- Phosphatidatecytidylyl transferase(C18:0,C20:4) (CDS_18_0_20_5): Phosphatidic acid(plasmodium,C18:0,C20:4) + CTP => CDP diacylglycerol(plasmodium,C18:0,C20:4) + diphosphate [cytoplasm]. Genes: CDS
- Phosphatidate cytidyly transferase(C18:1,C18:1) (CDS_18_1_18_3): Phosphatidic acid(plasmodium,C18:1,C18:1) + CTP => CDP diacylglycerol(plasmodium,C18:1,C18:1) + diphosphate [cytoplasm]. Genes: CDS
- Phosphatidatecytidylyl transferase(C18:1,C20:4) (CDS_18_1_20_5): Phosphatidic acid(plasmodium,C18:1,C20:4) + CTP => CDP diacylglycerol(plasmodium,C18:1,C20:4) + diphosphate [cytoplasm]. Genes: CDS
- Phosphatidatecytidylyl transferase(C20:4,C20:4) (CDS_20_4_20_5): Phosphatidic acid(plasmodium,C20:4,C20:4) + CTP => CDP diacylglycerol(plasmodium,C20:4,C20:4) + diphosphate [cytoplasm]. Genes: CDS
- Choline phosphotransferase(C16:0,C16:0) (CEPTC_16_0_16_1): Diacylglycerol(plasmodium,C16:0,C16:0) + CDP-choline => Phosphatidyl choline(plasmodium,C16:0,C16:0) + CMP [cytoplasm]. Genes: CEPT
- Choline phosphotransferase(C16:0,C18:1) (CEPTC_16_0_18_3): Diacylglycerol(plasmodium,C16:0,C18:1) + CDP-choline => Phosphatidyl choline(plasmodium,C16:0,C18:1) + CMP [cytoplasm]. Genes: CEPT
- Choline phosphotransferase(C16:0,C18:2) (CEPTC_16_0_18_4): Diacylglycerol(plasmodium,C16:0,C18:2) + CDP-choline => Phosphatidyl choline(plasmodium,C16:0,C18:2) + CMP [cytoplasm]. Genes: CEPT
- Choline phospho transferase(C16:0,C18:0) (CEPTC_16_0_18_5): Diacylglycerol(plasmodium,C16:0,C18:0) + CDP-choline => Phosphatidyl choline(plasmodium,C16:0,C18:0) + CMP [cytoplasm]. Genes: CEPT
- Choline phospho transferase(C16:0,C20:4) (CEPTC_16_0_20_5): Diacylglycerol(plasmodium,C16:0,C20:4) + CDP-choline => Phosphatidyl choline(plasmodium,C16:0,C20:4) + CMP [cytoplasm]. Genes: CEPT
- Choline phosphotransferase(C18:1,C18:1) (CEPTC_18_1_18_3): Diacylglycerol(plasmodium,C18:1,C18:1) + CDP-choline => Phosphatidyl choline(plasmodium,C18:1,C18:1) + CMP [cytoplasm]. Genes: CEPT
- Choline phosphotransferase(C18:1,C18:2) (CEPTC_18_1_18_4): Diacylglycerol(plasmodium,C18:1,C18:2) + CDP-choline => Phosphatidyl choline(plasmodium,C18:1,C18:2) + CMP [cytoplasm]. Genes: CEPT
- Choline phosphotransferase(C18:2,C18:2) (CEPTC_18_2_18_3): Diacylglycerol(plasmodium,C18:2,C18:2) + CDP-choline => Phosphatidyl choline(plasmodium,C18:2,C18:2) + CMP [cytoplasm]. Genes: CEPT
- Ethanolamine phosphotransferase(C16:0,C16:0) (CEPTE_16_0_16_1): Diacylglycerol(plasmodium,C16:0,C16:0) + CDP-ethanolamine => Phosphatidyl ethanolamine(plasmodium,C16:0,C16:0) + CMP [cytoplasm]. Genes: CEPT
- Ethanolamine phosphotransferase(C16:0,C18:1) (CEPTE_16_0_18_3): Diacylglycerol(plasmodium,C16:0,C18:1) + CDP-ethanolamine => Phosphatidyl ethanolamine(plasmodium,C16:0,C18:1) + CMP [cytoplasm]. Genes: CEPT
- Ethanolamine phosphotransferase(C16:0,C18:2) (CEPTE_16_0_18_4): Diacylglycerol(plasmodium,C16:0,C18:2) + CDP-ethanolamine => Phosphatidyl ethanolamine(plasmodium,C16:0,C18:2) + CMP [cytoplasm]. Genes: CEPT
- Ethanolamine phosphotransferase(C18:1,C18:1) (CEPTE_18_1_18_3): Diacylglycerol(plasmodium,C18:1,C18:1) + CDP-ethanolamine => Phosphatidyl ethanolamine(plasmodium,C18:1,C18:1) + CMP [cytoplasm]. Genes: CEPT
- Ethanolamine phosphotransferase(C18:1,C18:2) (CEPTE_18_1_18_4): Diacylglycerol(plasmodium,C18:1,C18:2) + CDP-ethanolamine => Phosphatidyl ethanolamine(plasmodium,C18:1,C18:2) + CMP [cytoplasm]. Genes: CEPT
- Ethanolamine phosphotransferase(C18:2,C18:2) (CEPTE_18_2_18_3): Diacylglycerol(plasmodium,C18:2,C18:2) + CDP-ethanolamine => Phosphatidyl ethanolamine(plasmodium,C18:2,C18:2) + CMP [cytoplasm]. Genes: CEPT
- Ethanolamine phospho transferase(C20:4,C20:4) (CEPTE_20_4_20_5): Diacylglycerol(plasmodium,C20:4,C20:4) + CDP-ethanolamine => Phosphatidyl ethanolamine(plasmodium,C20:4,C20:4) + CMP [cytoplasm]. Genes: CEPT
- Cardiolipin Synthase,mitochondria (CLPNSm_pf): 2 Phosphatidyl glycerol(plasmodium) => Cardiolipin(plasmodium) + glycerol [mitochondrion]. Genes: CLS
- 1,2-diacyl-sn-glycerolacyl hydrolase(C16:0,C18:1) (DAGAH160181): Diacylglycerol(plasmodium,C16:0,C18:1) + H2O => (9Z)-octadecenoate + 1-monoacylglycerol (16:0) [cytoplasm]. Genes: PNPLA3 or PF3D7_1126600 or PF3D7_1427100
- 1,2-diacyl-sn-glycerolacyl hydrolase(C18:0,C18:1) (DAGAH180181): Diacylglycerol(plasmodium,C18:0,C18:1) + H2O => (9Z)-octadecenoate + 1-monoacylglycerol (18:0) [cytoplasm]. Genes: PNPLA3 or PF3D7_1126600 or PF3D7_1427100
- 1,2-diacyl-sn-glycerolacyl hydrolase(18:1,18:1) (DAGAH181181): Diacylglycerol(plasmodium,C18:0,C18:2) + H2O => 1-monoacyl glycerol(18:1) + (9Z)-octadecenoate [cytoplasm]. Genes: PNPLA3 or PF3D7_1126600 or PF3D7_1427100
- Diacylglycerol Kinase(C16:0,C16:0) (DAGK_16_0_16_0): Diacylglycerol(plasmodium,C16:0,C16:0) + ATP => Phosphatidic acid(plasmodium,C16:0,C16:0) + ADP [cytoplasm]. Genes: DGK1 or PF3D7_1471400
- Diacylglycerol Kinase(C16:0,C18:0) (DAGK_16_0_18_0): Diacylglycerol(plasmodium,C16:0,C18:0) + ATP => Phosphatidic acid(plasmodium,C16:0,C18:0) + ADP [cytoplasm]. Genes: DGK1 or PF3D7_1471400
- Diacylglycerol Kinase(C16:0,C18:1) (DAGK_16_0_18_1): Diacylglycerol(plasmodium,C16:0,C18:1) + ATP => Phosphatidic acid(plasmodium,C16:0,C18:1) + ADP [cytoplasm]. Genes: DGK1 or PF3D7_1471400
- Diacylglycerol Kinase(C16:0,C18:2) (DAGK_16_0_18_2): Diacylglycerol(plasmodium,C16:0,C18:2) + ATP => Phosphatidic acid(plasmodium,C16:0,C18:2) + ADP [cytoplasm]. Genes: DGK1 or PF3D7_1471400
- Diacylglycerol Kinase(C16:0,C20:4) (DAGK_16_0_20_4): Diacylglycerol(plasmodium,C16:0,C20:4) + ATP => Phosphatidic acid(plasmodium,C16:0,C20:4) + ADP [cytoplasm]. Genes: DGK1 or PF3D7_1471400
- Diacylglycerol Kinase(C18:0,C18:0) (DAGK_18_0_18_0): Diacylglycerol(plasmodium,C18:0,C18:0) + ATP => Phosphatidic acid(plasmodium,C18:0,C18:0) + ADP [cytoplasm]. Genes: DGK1 or PF3D7_1471400
- Diacylglycerol Kinase(C18:0,C18:1) (DAGK_18_0_18_1): Diacylglycerol(plasmodium,C18:0,C18:1) + ATP => Phosphatidic acid(plasmodium,C18:0,C18:1) + ADP [cytoplasm]. Genes: DGK1 or PF3D7_1471400
- Diacylglycerol Kinase(C18:1,C18:1) (DAGK_18_1_18_1): Diacylglycerol(plasmodium,C18:1,C18:1) + ATP => Phosphatidic acid(plasmodium,C18:1,C18:1) + ADP [cytoplasm]. Genes: DGK1 or PF3D7_1471400
- Diacylglycerol Kinase(C18:1,C18:2) (DAGK_18_1_18_2): Diacylglycerol(plasmodium,C18:1,C18:2) + ATP => Phosphatidic acid(plasmodium,C18:1,C18:2) + ADP [cytoplasm]. Genes: DGK1 or PF3D7_1471400
- Diacylglycerol Kinase(C18:2,C18:2) (DAGK_18_2_18_2): Diacylglycerol(plasmodium,C18:2,C18:2) + ATP => Phosphatidic acid(plasmodium,C18:2,C18:2) + ADP [cytoplasm]. Genes: DGK1 or PF3D7_1471400
- Diacylglycerol Kinase(C20:4,C20:4) (DAGK_20_4_20_4): Diacylglycerol(plasmodium,C20:4,C20:4) + ATP => Phosphatidic acid(plasmodium,C20:4,C20:4) + ADP [cytoplasm]. Genes: DGK1 or PF3D7_1471400
- Cadaverineoxidase (DAPO): O2 + cadaverine => H(+) + NH4(+) + 5-aminopentanoate [cytoplasm]
- Dodecaprenyl-diphosphatereductase (DDPDPRD): Dodecaprenyldiphosphate + NADPH <=> Dolichol(12subunits)diphosphate + NADP(+) [cytoplasm]
- Dodecaprenyl-diphosphatesynthase (DDPDPS): (2Z,6E,10E)-geranylgeranyl diphosphate + 8 isopentenyl diphosphate => Dodecaprenyldiphosphate + 8 diphosphate [cytoplasm]
- Diacylglycerolacyltransferase (DGATpf_16_0_18_0_stcoa): Diacylglycerol(plasmodium,C16:0,C18:0) + octadecanoyl-CoA => 1-hexadecanoyl-2,3-dioctadecanoyl-sn-glycerol + CoA [cytoplasm]. Genes: DGAT
- Diacylglycerol acyl transferase (DGATpf_18_0_18_0_ocdcea): Diacylglycerol(plasmodium,C18:0,C18:0) + (9Z)-octadecenoyl-CoA => 1,2-dioctadecanoyl-3-(9Z-octadecenoyl)-sn-glycerol + CoA [cytoplasm]. Genes: DGAT
- Diacylglycerol acyl transferase (DGATpf_18_0_18_1_pmtcoa): Diacylglycerol(plasmodium,C18:0,C18:1) + hexadecanoyl-CoA => Triacylglycerol(18:0/18:1(9Z)/16:0) or 1-palmitoyl-2-stearoyl-3-oleoyl-glycerol + CoA [cytoplasm]. Genes: DGAT
- Diacylglycerolacyltransferase (DGATpf_18_1_18_2_lnlccoa): Diacylglycerol(plasmodium,C18:1,C18:2) + (9Z,12Z)-octadecadienoyl-CoA => 1-(9Z-octadecenoyl)-2,3-di-(9Z,12Z-octadecadienoyl)-sn-glycerol + CoA [cytoplasm]. Genes: DGAT
- Dihydroceramide desaturase(plasmodiumfalciparum) (DHCRD1pf_18_0_16_0): N-(hexadecanoyl)-sphinganine(dihydroceramide) + NADP(+) => N-(hexadecanoyl)-sphing-4-enine + NADPH [cytoplasm]
- Dihydroceramide desaturase(plasmodiumfalciparum) (DHCRD1pf_18_0_18_0): N-(octadecanoyl)-sphinganine + NADP(+) => N-(octadecanoyl)-sphing-4-enine + NADPH [cytoplasm]
- Dihydroceramide desaturase(plasmodiumfalciparum) (DHCRD1pf_18_0_24_0): N-(tetracosanoyl)-sphinganine + NADP(+) => N-(tetracosanoyl)-sphing-4-enine + NADPH [cytoplasm]
- DHNATT (DHNATT): 1,4-dihydroxy-2-naphthoate + (2E,6E,10E)-geranylgeranyl diphosphate => 2-Demethylmenaquinone4 + diphosphate + CO2 [cytoplasm]
- Dihydooroticaciddehydrogenase(menaquinone4) (DHORD10m): Menaquinone4 + (S)-dihydroorotate => Menaquinol4 + orotate [mitochondrion]. Genes: PFF0160c
- Deoxyinosinekinase(dIMP:ATP) (DIK1): ADP + dIDP <=> ATP + dIMP [cytoplasm]. Genes: TMK
- Dolichyl-phosphate(11subunits)D-mannosyltransferase (DOL11PMT): Dolichol(11subunits)phosphate + GDP-alpha-D-mannose => Dolichylphosphate(11subunits)D-mannose + GDP [cytoplasm]. Genes: DPM1
- Dolichyl-phosphate(12subunits)D-mannosyltransferase (DOL12PMT): Dolichol(12subunits)phosphate + GDP-alpha-D-mannose => Dolichylphosphate(12subunits)D-mannose + GDP [cytoplasm]. Genes: DPM1
- Dolichyl-diphosphooligosaccharide:protein-L-asparagineoligopolysaccharidotransferase (DOLASNT11): N,N-Diacetylchitobiosyl diphosphodolichol PP-Dol11(-a1)GlcNAc(4-b1)GlcNAc + Protein asparagine => Dolichol(11subunits)diphosphate + (alpha-D-Glucosyl)3-(alpha-D-mannosyl)8-beta-D-mannosyl-diacetylchitobiosyl-L-asparagine (protein) [cytoplasm]. Genes: WBP1 or STT3
- DOLASNT12 (DOLASNT12): N,N-Diacetylchitobiosyl diphosphodolichol PP-Dol12(-a1)GlcNAc(4-b1)GlcNAc + Protein asparagine => Dolichol(12subunits)diphosphate + (alpha-D-Glucosyl)3-(alpha-D-mannosyl)8-beta-D-mannosyl-diacetylchitobiosyl-L-asparagine (protein) [cytoplasm]. Genes: WBP1 or STT3
- Dolicholdiphosphatephosphatase(11subunit) (DOLDPP11): Dolichol(11subunits)diphosphate + H2O => Dolichol(11subunits)phosphate + phosphate [cytoplasm]
- Dolicholdiphosphatephosphatase(12subunit) (DOLDPP12): Dolichol(12subunits)diphosphate + H2O => Dolichol(12subunits)phosphate + phosphate [cytoplasm]
- Dolicholkinase(11subunits) (DOLK11): Dolichol(11subunits) + CTP => Dolichol(11subunits)phosphate + CDP [cytoplasm]. Genes: PF3D7_0109900
- Dolicholkinase(12subunits) (DOLK12): Dolichol(12subunits) + CTP => Dolichol(12subunits)phosphate + CDP [cytoplasm]. Genes: PF3D7_0109900
- Sphingosine N-acyltransferase (DSAT_lignocoa): tetracosanoyl-CoA + sphinganine => N-(tetracosanoyl)-sphinganine + CoA [cytoplasm]. Genes: PF3D7_0508200 or TRAM
- Sphingosine N-acyltransferase (DSAT_pmtcoa): hexadecanoyl-CoA + sphinganine => N-(hexadecanoyl)-sphinganine(dihydroceramide) + CoA [cytoplasm]. Genes: PF3D7_0508200 or TRAM
- Sphingosine N-acyltransferase (DSAT_stcoa): octadecanoyl-CoA + sphinganine => N-(octadecanoyl)-sphinganine + CoA [cytoplasm]. Genes: PF3D7_0508200 or TRAM
- 3-hydroxyacyl-CoAdehydratase (ECOAH40): 3-methylbut-2-enoyl-CoA + H2O => 3-Hydroxyisovaleryl-CoA [cytoplasm]. Genes: PF3D7_1017200 or PF3D7_1425200
- Lignoceric acid activation (FACOAL240i): Lignoceric acid or tetracosanoicacid C24:0 + CoA + ATP => tetracosanoyl-CoA + diphosphate + AMP [cytoplasm]. Genes: PF3D7_0605900 or ACS4 or ACS12 or ACS9 or ACS8 or ACS2 or PF3D7_1477900 or ACS1a or ACS6 or ACS3 or ACS10 or ACS11 or ACS7 or ACS5
- FORMYLMETHIONINE-DEFORMYLASE-RXN (FMETDF_1): N-formyl-L-methioninate + H2O => formate + L-methionine [cytoplasm]. Genes: PDF
- Folylpolyglutamatesynthetase(5mthf) (FPGSa): (6S)-5-methyl-5,6,7,8-tetrahydrofolate + 4 ATP + 4 L-glutamate => Pentaglutamylfolate(5-methyl-THF) + 4 ADP + 4 phosphate [cytoplasm]. Genes: DHFS-FPGS
- FRDNPRr NAD (FRDNPRr_NAD): NAD(+) + Ferredoxin (reduced) 2[4Fe-4S] => NADH + Ferredoxin (oxidized) 2[4Fe-4S] [chloroplast]. Genes: FNR
- FRDNPRr NADP (FRDNPRr_NADP): NADP(+) + Ferredoxin (reduced) 2[4Fe-4S] => NADPH + Ferredoxin (oxidized) 2[4Fe-4S] [chloroplast]. Genes: FNR
- GLCNACPT dolp11 (GLCNACPT_dolp11): Dolichol(11subunits)phosphate + UDP-N-acetyl-alpha-D-glucosamine => N-Acetyl-D-glucosaminyl diphosphodolichol(11) + UMP [cytoplasm]. Genes: ALG13 or ALG7
- GLCNACPT dolp12 (GLCNACPT_dolp12): Dolichol(12subunits)phosphate + UDP-N-acetyl-alpha-D-glucosamine => N-Acetyl-D-glucosaminyl diphosphodolichol(12) + UMP [cytoplasm]. Genes: ALG13 or ALG7
- UDP-GlcNAc:N-acetyl-D-glucosaminyl diphosphodolichol N-acetyl-D-glucosaminyltransferase (GLCNACT_dolp11): N-Acetyl-D-glucosaminyl diphosphodolichol(11) + UDP-N-acetyl-alpha-D-glucosamine => N,N-Diacetylchitobiosyl diphosphodolichol PP-Dol11(-a1)GlcNAc(4-b1)GlcNAc + UDP [cytoplasm]. Genes: ALG14 or ALG13
- UDP-GlcNAc:N-acetyl-D-glucosaminyl diphosphodolichol N-acetyl-D-glucosaminyltransferase (GLCNACT_dolp12): N-Acetyl-D-glucosaminyl diphosphodolichol(12) + UDP-N-acetyl-alpha-D-glucosamine => N,N-Diacetylchitobiosyl diphosphodolichol PP-Dol12(-a1)GlcNAc(4-b1)GlcNAc + UDP [cytoplasm]. Genes: ALG14 or ALG13
- Glycerol-3-phosphateacyltransferase(C16:0) (GPAM_pf_16_0): hexadecanoyl-CoA + sn-glycerol 3-phosphate => Lysophosphatidic acid(plasmodium,C16:0) + CoA [cytoplasm]. Genes: GAT or G3PAT
- Glycerol-3-phosphateacyltransferase(C18:0) (GPAM_pf_18_0): octadecanoyl-CoA + sn-glycerol 3-phosphate => Lysophosphatidic acid(plasmodium,C18:0) + CoA [cytoplasm]. Genes: GAT or G3PAT
- Glycerol-3-phosphateacyltransferase(C18:1) (GPAM_pf_18_1): (9Z)-octadecenoyl-CoA + sn-glycerol 3-phosphate => Lysophosphatidic acid(plasmodium,C18:1) + CoA [cytoplasm]. Genes: GAT or G3PAT
- Glycerol-3-phosphateacyltransferase(C18:2) (GPAM_pf_18_2): sn-glycerol 3-phosphate + (9Z,12Z)-octadecadienoyl-CoA => Lysophosphatidic acid(plasmodium,C18:2) + CoA [cytoplasm]. Genes: GAT or G3PAT
- Glycerol-3-phosphate acyl transferase(C20:4) (GPAM_pf_20_4): (5Z,8Z,11Z,14Z)-eicosatetraenoyl-CoA + sn-glycerol 3-phosphate => Lysophosphatidic acid(plasmodium,C20:4) + CoA [cytoplasm]. Genes: GAT or G3PAT
- Glucosaminylphosphatidylinositolacetyltransferase(plasmodium,C18:0,C18:1,C16:0) (GPIAT_18_0_18_1_16_0): D-glucosaminyl phosphatidyl inositol(plasmodium,C18:0,C18:1) + hexadecanoyl-CoA => Glucosaminyl-acylphosphatidyl inositol(plasmodium,C18:0,C18:1,inositol-C16:0) + CoA [cytoplasm]. Genes: GWT1
- GlcN-acylPImannosyltransferase(dol11manp),endoplasmicreticulum(lumpedreaction) (GPIMT11er): 4 Dolichylphosphate(11subunits)D-mannose + Glucosaminyl-acylphosphatidyl inositol(plasmodium,C18:0,C18:1,inositol-C16:0) => 4 Dolichol(11subunits)phosphate + Tetramannosyl-glucosaminyl-acylphosphatidyl inositol(plasmodium,C18:0,C18:1,C16:0) [endoplasmic reticulum]. Genes: GPI10
- GlcN-acylPImannosyltransferase(dol12manp),endoplasmicreticulum(lumpedreaction) (GPIMT12er): 4 Dolichylphosphate(12subunits)D-mannose + Glucosaminyl-acylphosphatidyl inositol(plasmodium,C18:0,C18:1,inositol-C16:0) => 4 Dolichol(12subunits)phosphate + Tetramannosyl-glucosaminyl-acylphosphatidyl inositol(plasmodium,C18:0,C18:1,C16:0) [endoplasmic reticulum]. Genes: GPI10
- Hydrogenperoxidereductase(glutaredoxin) (GRX): H2O2 + Glutaredoxin (reduced) => Glutaredoxin (oxidized) + 2 H2O [cytoplasm]. Genes: 1-CysPxn and GRX1
- Glutaredoxinreductase(plasmoredoxin) (GRXR2): Plasmoredoxin,reduced + Glutaredoxin (oxidized) => Plasmoredoxin,oxidized + Glutaredoxin (reduced) [cytoplasm]. Genes: Plrx and GRX1
- H4phosphoethanolaminyltransferase,endoplasmicreticulum (H4ET4er_16_0_16_0): Tetramannosyl-glucosaminyl-acylphosphatidyl inositol(plasmodium,C18:0,C18:1,C16:0) + Phosphatidyl ethanolamine(plasmodium,C16:0,C16:0) => Diacylglycerol(plasmodium,C16:0,C16:0) + Mannosyl,phosphoethanolaminyl,trimannosyl-glucosaminyl-acylphosphatidyl inositol(plasmodium,C18:0,C18:1,C16:0) [endoplasmic reticulum]
- H4phosphoethanolaminyltransferase,endoplasmicreticulum (H4ET4er_16_0_18_1): Tetramannosyl-glucosaminyl-acylphosphatidyl inositol(plasmodium,C18:0,C18:1,C16:0) + Phosphatidyl ethanolamine(plasmodium,C16:0,C18:1) => Diacylglycerol(plasmodium,C16:0,C18:1) + Mannosyl,phosphoethanolaminyl,trimannosyl-glucosaminyl-acylphosphatidyl inositol(plasmodium,C18:0,C18:1,C16:0) [endoplasmic reticulum]
- H4phosphoethanolaminyltransferase,endoplasmicreticulum (H4ET4er_16_0_18_2): Tetramannosyl-glucosaminyl-acylphosphatidyl inositol(plasmodium,C18:0,C18:1,C16:0) + Phosphatidyl ethanolamine(plasmodium,C16:0,C18:2) => Diacylglycerol(plasmodium,C16:0,C18:2) + Mannosyl,phosphoethanolaminyl,trimannosyl-glucosaminyl-acylphosphatidyl inositol(plasmodium,C18:0,C18:1,C16:0) [endoplasmic reticulum]
- H4phosphoethanolaminyltransferase,endoplasmicreticulum (H4ET4er_18_1_18_1): Tetramannosyl-glucosaminyl-acylphosphatidyl inositol(plasmodium,C18:0,C18:1,C16:0) + Phosphatidyl ethanolamine(plasmodium,C18:1,C18:1) => Diacylglycerol(plasmodium,C18:1,C18:1) + Mannosyl,phosphoethanolaminyl,trimannosyl-glucosaminyl-acylphosphatidyl inositol(plasmodium,C18:0,C18:1,C16:0) [endoplasmic reticulum]
- H4phosphoethanolaminyltransferase,endoplasmicreticulum (H4ET4er_18_1_18_2): Tetramannosyl-glucosaminyl-acylphosphatidyl inositol(plasmodium,C18:0,C18:1,C16:0) + Phosphatidyl ethanolamine(plasmodium,C18:1,C18:2) => Diacylglycerol(plasmodium,C18:1,C18:2) + Mannosyl,phosphoethanolaminyl,trimannosyl-glucosaminyl-acylphosphatidyl inositol(plasmodium,C18:0,C18:1,C16:0) [endoplasmic reticulum]
- H4phosphoethanolaminyltransferase,endoplasmicreticulum (H4ET4er_18_2_18_2): Tetramannosyl-glucosaminyl-acylphosphatidyl inositol(plasmodium,C18:0,C18:1,C16:0) + Phosphatidyl ethanolamine(plasmodium,C18:2,C18:2) => Diacylglycerol(plasmodium,C18:2,C18:2) + Mannosyl,phosphoethanolaminyl,trimannosyl-glucosaminyl-acylphosphatidyl inositol(plasmodium,C18:0,C18:1,C16:0) [endoplasmic reticulum]
- HBD1 (HBD1): Hemoglobin => 4 HemeBoxidized + Polypeptide [lysosome]. Genes: FP2A or FP2B or FP3 or PM6 or PF14_0076 or PMII or PM4
- HemeOmonooxygenase(NADP),mitochondrial (HEMEOMOym): Fe(II)-heme o + NADPH + O2 => NADP(+) + Heme A + H2O [mitochondrion]. Genes: COX15
- HemozoinSynthase (HMZ): 8 HemeBoxidized => Hemozoin [lysosome]. Genes: HDP
- Phosphatidyl choline-sterolO-acyl transferase (LCAT1e_16_0_18_1): Phosphatidyl choline(plasmodium,C16:0,C18:1) + cholesterol => Lysophosphatidyl choline(plasmodium,C18:1) + (chole)sterol ester [cytoplasm]. Genes: PL
- Phosphatidyl choline-sterolO-acyl transferase (LCAT1e_16_0_18_2): Phosphatidyl choline(plasmodium,C16:0,C18:2) + cholesterol => Lysophosphatidyl choline(plasmodium,C18:2) + (chole)sterol ester [cytoplasm]. Genes: PL
- Phosphatidyl choline-sterolO-acyl transferase (LCAT1e_16_0_20_4): Phosphatidyl choline(plasmodium,C16:0,C20:4) + cholesterol => Lysophosphatidyl choline(plasmodium,C20:4) + (chole)sterol ester [cytoplasm]. Genes: PL
- Lysophospholipase(lysophosphatidyl choline,C16:0) (LPASE_16_1): Lysophosphatidyl choline(plasmodium,C16:0) + H2O => hexadecanoate + sn-glycerol 3-phosphocholine [cytoplasm]. Genes: GEXP08 or PF3D7_0102400 or PF3D7_0937200 or PF3D7_0936700 or PF3D7_1252600 or PARE or LPL20 or PF3D7_1038900 or XL1 or LPL3 or LPL1 or PF3D7_1401500
- Lysophospholipase(C18:1) (LPASE_18_3): Lysophosphatidyl choline(plasmodium,C18:1) + H2O => (9Z)-octadecenoate + sn-glycerol 3-phosphocholine [cytoplasm]. Genes: GEXP08 or PF3D7_0102400 or PF3D7_0937200 or PF3D7_0936700 or PF3D7_1252600 or PARE or LPL20 or PF3D7_1038900 or XL1 or LPL3 or LPL1 or PF3D7_1401500
- Lysophospholipase(C18:w) (LPASE_18_4): Lysophosphatidyl choline(plasmodium,C18:2) + H2O => (9Z,12Z)-octadecadienoate + sn-glycerol 3-phosphocholine [cytoplasm]. Genes: GEXP08 or PF3D7_0102400 or PF3D7_0937200 or PF3D7_0936700 or PF3D7_1252600 or PARE or LPL20 or PF3D7_1038900 or XL1 or LPL3 or LPL1 or PF3D7_1401500
